Carbohydrate-active enzymes of one genome, by CAZy family (locus or protein name [GenBank protein]).
Glycoside Hydrolases (GH) in 22 proteins; GlycosylTransferases (GT) in 34 proteins; Carbohydrate Esterases (CE) in 3 proteins; Carbohydrate-Binding Modules (CBM) in 4 proteins

GH3 (1): Alide2_1279 [AEB83683.1]
GH15 (1): Alide2_0565 [AEB82981.1]
GH19 (1): Alide2_0211 [AEB82646.1]
GH23 (6): Alide2_0895 [AEB83306.1]; Alide2_3074 [AEB85420.1]; Alide2_0576 [AEB82992.1]; Alide2_2129 [AEB84501.1]; Alide2_4759 [AEB87057.1]; Alide2_0630 (fragment) [AEB83046.1]
GH23+CBM50 (1): Alide2_3165 [AEB85506.1]
GH24 (2): Alide2_2043 [AEB84418.1]; Alide2_2054 [AEB84429.1]
GH73 (1): Alide2_4232 [AEB86547.1]
GH102 (1): Alide2_4577 [AEB86880.1]
GH103 (2): Alide2_2320 [AEB84688.1]; Alide2_2561 [AEB84918.1]
GH166+CE21 (1): Alide2_0844 [AEB83257.1]
GHnc (5): Alide2_1781 [AEB84167.1]; Alide2_3339 [AEB85679.1]; Alide2_1909 [AEB84287.1]; Alide2_2799 [AEB85147.1]; Alide2_3197 [AEB85538.1]
GT2 (7): Alide2_2237 [AEB84606.1]; Alide2_0612 [AEB83028.1]; Alide2_0441 [AEB82860.1]; Alide2_1291 [AEB83695.1]; Alide2_0248 [AEB82678.1]; Alide2_3511 [AEB85839.1]; Alide2_0708 [AEB83124.1]
GT2+GTnc (1): Alide2_4210 [AEB86525.1]
GT4 (8): Alide2_0839 [AEB83252.1]; Alide2_0247 [AEB82677.1]; Alide2_1292 [AEB83696.1]; Alide2_0625 [AEB83041.1]; Alide2_0699 [AEB83115.1]; Alide2_0700 [AEB83116.1]; Alide2_0701 [AEB83117.1]; Alide2_0611 [AEB83027.1]
GT19 (1): Alide2_3457 [AEB85787.1]
GT20 (1): Alide2_0564 [AEB82980.1]
GT28 (1): Alide2_4059 [AEB86378.1]
GT30 (1): Alide2_2908 [AEB85256.1]
GT41 (1): Alide2_0477 [AEB82896.1]
GT51 (4): Alide2_2448 [AEB84807.1]; Alide2_3814 [AEB86139.1]; Alide2_0795 [AEB83211.1]; Alide2_1236 [AEB83640.1]
GT83 (2): Alide2_0440 [AEB82859.1]; Alide2_3510 [AEB85838.1]
GT104 (1): Alide2_1677 [AEB84067.1]
GT119 (2): Alide2_4060 [AEB86379.1]; Alide2_3823 [AEB86148.1]
GT121 (2): Alide2_0246 [AEB82676.1]; Alide2_0704 [AEB83120.1]
GTnc (1): Alide2_0696 [AEB83112.1]
CE4 (1): Alide2_1341 [AEB83744.1]
CE11 (1): Alide2_4046 [AEB86365.1]
CBM50 (3): Alide2_0603 [AEB83019.1]; Alide2_1403 [AEB83803.1]; Alide2_4609 [AEB86911.1]

This is Alicycliphilus denitrificans K601.